A KEGG organism pathway
Organism: Streptococcus equi subsp. zooepidemicus H70 (Prokaryotes > Bacteria > Bacilli > Streptococcus)
Projected from a reference pathway through KEGG orthologs, so not all of it need apply to this organism.

Reaction sequence 1 (genes listed for only part of it):
(1) Acetyl-CoA <=> Acetoacetyl-CoA. 2 Acetyl-CoA <=> CoA + Acetoacetyl-CoA (R00238, EC 2.3.1.9). Catalysed by acetyl-CoA C-acetyltransferase: SZO_05190, SZO_05710.
(2) Acetoacetyl-CoA + Acetyl-CoA => (S)-3-Hydroxy-3-methylglutaryl-CoA. (S)-3-Hydroxy-3-methylglutaryl-CoA + CoA <=> Acetyl-CoA + H2O + Acetoacetyl-CoA (R01978, EC 2.3.3.10). Catalysed by hydroxymethylglutaryl-CoA synthase: SZO_08880.
(3) (S)-3-Hydroxy-3-methylglutaryl-CoA => Acetoacetate + Acetyl-CoA. Reaction R01360. No gene is listed for this step.
(4) Acetoacetate <=> (R)-3-Hydroxybutanoate. (R)-3-Hydroxybutanoate + NAD+ <=> Acetoacetate + NADH + H+ (R01361, EC 1.1.1.30). Catalysed by 3-hydroxybutyrate dehydrogenase: SZO_05220.
(5) From the product of step 3: Acetoacetate => Acetone. Reaction R01366. No gene is listed for this step.

Further reactions:
- Acetoacetyl-CoA <=> Acetoacetate. Acetoacetyl-CoA + Acetate <=> Acetoacetate + Acetyl-CoA (R01359, EC 2.8.3.8). Catalysed by acetate CoA/acetoacetate CoA-transferase alpha subunit: SZO_05200; acetate CoA/acetoacetate CoA-transferase beta subunit: SZO_05210.
- Propan-2-ol <=> Acetone. Propan-2-ol + NAD+ <=> Acetone + NADH + H+ (R10703, EC 1.1.1.-). Catalysed by alcohol dehydrogenase: SZO_00450.
- Pyruvate => Acetyl-CoA. Acetyl-CoA + Formate <=> CoA + Pyruvate (R00212, EC 2.3.1.54). Catalysed by formate C-acetyltransferase: SZO_16510.
- Butanal => Butanoyl-CoA. Butanal + CoA + NAD+ <=> Butanoyl-CoA + NADH + H+ (R01172, EC 1.2.1.10). Catalysed by acetaldehyde dehydrogenase / alcohol dehydrogenase: SZO_00440.
- Butanoyl-CoA <=> Butanoic acid. Butanoyl-CoA + Acetate <=> Butanoic acid + Acetyl-CoA (R01179, EC 2.8.3.8). Catalysed by acetate CoA/acetoacetate CoA-transferase alpha subunit: SZO_05200; acetate CoA/acetoacetate CoA-transferase beta subunit: SZO_05210.
- Glutaconyl-1-CoA => Crotonoyl-CoA. Glutaconyl-1-CoA <=> Crotonoyl-CoA + CO2 (R03028, EC 1.3.8.6, 7.2.4.5). Catalysed by carboxybiotin decarboxylase: SZO_09780; glutaconyl-CoA/methylmalonyl-CoA decarboxylase subunit gamma: SZO_09790.

This pathway is Butanoate metabolism - Streptococcus equi subsp. zooepidemicus H70.
KEGG pathway seq00650
Class: Metabolism > Carbohydrate metabolism
